# Phenylalanine, tyrosine and tryptophan biosynthesis - Thalassotalea sp. HSM 43
KEGG pathway tht00400
Organism: Thalassotalea sp. HSM 43 (Prokaryotes > Bacteria > other Gammaproteobacteria > Thalassotalea)
Genes are placed on KEGG's reference pathway by orthology. The organism may not use every step.
Class: Metabolism > Amino acid metabolism

Shikimate pathway, phosphoenolpyruvate + erythrose-4P => chorismate (module M00022, complete in this genome)
1. Phosphoenolpyruvate + D-Erythrose 4-phosphate => 2-Dehydro-3-deoxy-D-arabino-heptonate 7-phosphate. Phosphoenolpyruvate + D-Erythrose 4-phosphate + H2O <=> 2-Dehydro-3-deoxy-D-arabino-heptonate 7-phosphate + Orthophosphate (R01826, EC 2.5.1.54). Catalysed by 3-deoxy-7-phosphoheptulonate synthase: aroG (E2K93_16830), E2K93_16905, E2K93_12975.
2. 2-Dehydro-3-deoxy-D-arabino-heptonate 7-phosphate => 3-Dehydroquinate. 2-Dehydro-3-deoxy-D-arabino-heptonate 7-phosphate <=> 3-Dehydroquinate + Orthophosphate (R03083, EC 4.2.3.4). Catalysed by 3-dehydroquinate synthase: aroB (E2K93_09890).
3. 3-Dehydroquinate <=> 3-Dehydroshikimate. 3-Dehydroquinate <=> 3-Dehydroshikimate + H2O (R03084, EC 4.2.1.10). Catalysed by 3-dehydroquinate dehydratase II: aroQ (E2K93_05700).
4. 3-Dehydroshikimate <=> Shikimate. Shikimate + NADP+ <=> 3-Dehydroshikimate + NADPH + H+ (R02413, EC 1.1.1.25). Catalysed by shikimate dehydrogenase: aroE (E2K93_08570).
5. Shikimate => Shikimate 3-phosphate. ATP + Shikimate <=> ADP + Shikimate 3-phosphate (R02412, EC 2.7.1.71). Catalysed by shikimate kinase: aroK (E2K93_09885).
6. Shikimate 3-phosphate <=> 5-O-(1-Carboxyvinyl)-3-phosphoshikimate. Phosphoenolpyruvate + Shikimate 3-phosphate <=> Orthophosphate + 5-O-(1-Carboxyvinyl)-3-phosphoshikimate (R03460, EC 2.5.1.19). Catalysed by 3-phosphoshikimate 1-carboxyvinyltransferase: aroA (E2K93_16025).
7. 5-O-(1-Carboxyvinyl)-3-phosphoshikimate => Chorismate. 5-O-(1-Carboxyvinyl)-3-phosphoshikimate <=> Chorismate + Orthophosphate (R01714, EC 4.2.3.5). Catalysed by chorismate synthase: aroC (E2K93_02605).

Tryptophan biosynthesis, chorismate => tryptophan (module M00023, complete in this genome)
1. Chorismate => Anthranilate. Chorismate + Ammonia <=> Anthranilate + Pyruvate + H2O (R00985, EC 4.1.3.27). Catalysed by anthranilate synthase component I: E2K93_13535; anthranilate synthase component II: E2K93_13530. Alternatively: Chorismate + L-Glutamine <=> Anthranilate + Pyruvate + L-Glutamate (R00986, EC 4.1.3.27). Catalysed by anthranilate synthase component I: E2K93_13535; anthranilate synthase component II: E2K93_13530.
2. Anthranilate <=> N-(5-Phospho-D-ribosyl)anthranilate. N-(5-Phospho-D-ribosyl)anthranilate + Diphosphate <=> Anthranilate + 5-Phospho-alpha-D-ribose 1-diphosphate (R01073, EC 2.4.2.18). Catalysed by anthranilate phosphoribosyltransferase: trpD (E2K93_13525).
3. N-(5-Phospho-D-ribosyl)anthranilate <=> 1-(2-Carboxyphenylamino)-1-deoxy-D-ribulose 5-phosphate (R03509, EC 5.3.1.24). Catalysed by indole-3-glycerol phosphate synthase / phosphoribosylanthranilate isomerase: trpCF (E2K93_13520).
4. 1-(2-Carboxyphenylamino)-1-deoxy-D-ribulose 5-phosphate <=> Indoleglycerol phosphate. 1-(2-Carboxyphenylamino)-1-deoxy-D-ribulose 5-phosphate <=> Indoleglycerol phosphate + CO2 + H2O (R03508, EC 4.1.1.48). Catalysed by indole-3-glycerol phosphate synthase / phosphoribosylanthranilate isomerase: trpCF.
5. Indoleglycerol phosphate <=> L-Tryptophan. L-Serine + Indoleglycerol phosphate <=> L-Tryptophan + D-Glyceraldehyde 3-phosphate + H2O (R02722, EC 4.2.1.20). Catalysed by tryptophan synthase alpha chain: trpA (E2K93_13510); tryptophan synthase beta chain: trpB (E2K93_13515).

Phenylalanine biosynthesis, chorismate => phenylpyruvate => phenylalanine (module M00024, partly present)
1. Chorismate <=> Prephenate (R01715, EC 5.4.99.5). Catalysed by chorismate mutase / prephenate dehydratase: pheA (E2K93_13020); chorismate mutase / prephenate dehydrogenase: tyrA (E2K93_12980).
2. Prephenate => Phenylpyruvate. Prephenate <=> Phenylpyruvate + H2O + CO2 (R01373, EC 4.2.1.51). Catalysed by chorismate mutase / prephenate dehydratase: pheA.
3. Phenylpyruvate <=> L-Phenylalanine. L-Phenylalanine + 2-Oxoglutarate <=> Phenylpyruvate + L-Glutamate (R00694, EC 2.6.1.1, 2.6.1.9). Catalysed by aspartate aminotransferase: E2K93_06930; histidinol-phosphate aminotransferase: hisC (E2K93_01210).

Tyrosine biosynthesis, chorismate => HPP => tyrosine (module M00025, partly present)
1. Chorismate <=> Prephenate. Reaction R01715 (pheA, tyrA), as in step 1 of module M00024.
2. Prephenate <=> 3-(4-Hydroxyphenyl)pyruvate. Prephenate + NAD+ <=> 3-(4-Hydroxyphenyl)pyruvate + CO2 + NADH + H+ (R01728, EC 1.3.1.12). Catalysed by chorismate mutase / prephenate dehydrogenase: tyrA.
3. 3-(4-Hydroxyphenyl)pyruvate <=> L-Tyrosine. L-Tyrosine + 2-Oxoglutarate <=> 3-(4-Hydroxyphenyl)pyruvate + L-Glutamate (R00734, EC 2.6.1.1, 2.6.1.9). Catalysed by aspartate aminotransferase: E2K93_06930; histidinol-phosphate aminotransferase: hisC.

Further reactions
- L-Arogenate => L-Phenylalanine. L-Arogenate <=> L-Phenylalanine + H2O + CO2 (R00691, EC 4.2.1.51). Catalysed by chorismate mutase / prephenate dehydratase: pheA.
- Indoleglycerol phosphate <=> Indole. Indoleglycerol phosphate <=> Indole + D-Glyceraldehyde 3-phosphate (R02340, EC 4.2.1.20). Catalysed by tryptophan synthase alpha chain: trpA; tryptophan synthase beta chain: trpB.
- Indole => L-Tryptophan. L-Serine + Indole <=> L-Tryptophan + H2O (R00674, EC 4.2.1.20). Catalysed by tryptophan synthase alpha chain: trpA; tryptophan synthase beta chain: trpB.
- L-Phenylalanine => L-Tyrosine. Tetrahydrobiopterin + L-Phenylalanine + Oxygen <=> Dihydrobiopterin + L-Tyrosine + H2O (R01795, EC 1.14.16.1). Catalysed by phenylalanine-4-hydroxylase: E2K93_13405.

Modules complete in this genome
- Shikimate pathway, phosphoenolpyruvate + erythrose-4P => chorismate (M00022)
- Tryptophan biosynthesis, chorismate => tryptophan (M00023)
